Organism: Acinetobacter pittii PHEA-2. Proteins placed by automatic annotation (unreviewed entries).

Sub-pathway: xanthine from guanine
Step 1 of 1: guanine deaminase (EC 3.5.4.3). Genes: guaD (BDGL_002420, F0KPG3)
  guanine + H2O + H(+) = xanthine + NH4(+) [RHEA:14665]

Pathway: guanine degradation (purine metabolism) in Acinetobacter pittii PHEA-2.
